Phospholipid metabolism in Salibacter halophilus

Class: Lipid metabolism. Proteins placed by automatic annotation (unreviewed entries).

Member: acyl phosphate:glycerol-3-phosphate acyltransferase (EC 2.3.1.275). Genes: plsY (F3059_07045, A0A6N6M876)
  an acyl phosphate + sn-glycerol 3-phosphate = a 1-acyl-sn-glycero-3-phosphate + phosphate [RHEA:34075]
Member: phosphate acyltransferase (EC 2.3.1.274). Genes: plsX (F3059_10980, A0A6N6M6J7)
  a fatty acyl-[ACP] + phosphate = an acyl phosphate + holo-[ACP] [RHEA:42292]
